MapMan bin: Carbohydrate metabolism > sucrose metabolism
Species: Lupinus albus
Database: MapMan bin assignment (PLAZA 5.0)
Identifier: 3.1
Parent bin: Carbohydrate metabolism
Child terms with annotated genes: Carbohydrate metabolism > sucrose metabolism > triose-phosphate translocation (1); Carbohydrate metabolism > sucrose metabolism > biosynthesis (23); Carbohydrate metabolism > sucrose metabolism > translocation (1); Carbohydrate metabolism > sucrose metabolism > degradation (51); Carbohydrate metabolism > sucrose metabolism > regulation of sucrose/starch partitioning (2)

Carbohydrate metabolism > sucrose metabolism > triose-phosphate translocation (1):
Lalb_Chr05g0218571

Carbohydrate metabolism > sucrose metabolism > biosynthesis (23):
Lalb_Chr25g0288631 Lalb_Chr05g0222351 Lalb_Chr02g0154241 Lalb_Chr23g0264941 Lalb_Chr21g0315641 Lalb_Chr06g0173341 Lalb_Chr01g0010651 Lalb_Chr04g0248841 Lalb_Chr04g0252501 Lalb_Chr13g0301461 Lalb_Chr18g0060751 Lalb_Chr09g0331031 Lalb_Chr24g0394141 Lalb_Chr17g0344841 Lalb_Chr20g0112181 Lalb_Chr22g0349931 Lalb_Chr18g0053741 Lalb_Chr18g0053731 Lalb_Chr10g0107531 Lalb_Chr12g0198281 Lalb_Chr15g0085251 Lalb_Chr23g0266621 Lalb_Chr03g0035261

Carbohydrate metabolism > sucrose metabolism > translocation (1):
- Lalb_Chr16g0392631

Carbohydrate metabolism > sucrose metabolism > degradation (51):
- Lalb_Chr22g0352101
- Lalb_Chr11g0070351
- Lalb_Chr19g0127201
- Lalb_Chr06g0162111
- Lalb_Chr11g0073991
- Lalb_Chr18g0046891
- Lalb_Chr07g0181391
- Lalb_Chr25g0280761
- Lalb_Chr14g0369861
- Lalb_Chr09g0331571
- Lalb_Chr12g0200341
- Lalb_Chr14g0366351
- Lalb_Chr01g0018051
- Lalb_Chr03g0026071
- Lalb_Chr11g0070361
- Lalb_Chr14g0371901
- Lalb_Chr01g0000301
- Lalb_Chr09g0320551
- Lalb_Chr24g0399711
- Lalb_Chr10g0104451
- Lalb_Chr14g0372781
- Lalb_Chr13g0299201
- Lalb_Chr21g0310161
- Lalb_Chr02g0149871
- Lalb_Chr16g0385931
- Lalb_Chr16g0389481
- Lalb_Chr06g0160881
- Lalb_Chr16g0388191
- Lalb_Chr01g0003131
- Lalb_Chr02g0141891
- Lalb_Chr05g0223251
- Lalb_Chr08g0235761
- Lalb_Chr01g0015571
- Lalb_Chr25g0280181
- Lalb_Chr20g0119931
- Lalb_Chr02g0146501
- Lalb_Chr24g0395201
- Lalb_Chr20g0111631
- Lalb_Chr24g0397241
- Lalb_Chr19g0129481
- Lalb_Chr17g0345861
- Lalb_Chr06g0168801
- Lalb_Chr04g0260381
- Lalb_Chr19g0131151
- Lalb_Chr02g0154821
- Lalb_Chr05g0211461
- Lalb_Chr04g0263261
- Lalb_Chr12g0200761
- Lalb_Chr05g0214561
- Lalb_Chr14g0370351
- Lalb_Chr05g0225561

Carbohydrate metabolism > sucrose metabolism > regulation of sucrose/starch partitioning (2):
- Lalb_Chr17g0345221
- Lalb_Chr15g0083041
